Lipoprotein biosynthesis (diacylglyceryl transfer) in Thermodesulfatator autotrophicus

Class: Protein modification. Proteins placed by automatic annotation (unreviewed entries).

Member: phosphatidylglycerol--prolipoprotein diacylglyceryl transferase (EC 2.5.1.145). Genes: lgt (TH606_03665, A0A177E7W0)
  L-cysteinyl-[prolipoprotein] + a 1,2-diacyl-sn-glycero-3-phospho-(1'-sn-glycerol) = an S-1,2-diacyl-sn-glyceryl-L-cysteinyl-[prolipoprotein] + sn-glycerol 1-phosphate + H(+) [RHEA:56712]
